Organism: Pandoraea pneumonica. Proteins placed by automatic annotation (unreviewed entries).

Sub-pathway: L-valine from pyruvate
Step 1 of 4: acetolactate synthase (EC 2.2.1.6). Genes: PPN31114_00405 (A0A5E4RX50), ilvH (PPN31114_03912, A0A5E4XII8), PPN31114_03913 (A0A5E4XIR4)
  2 pyruvate + H(+) = (2S)-2-acetolactate + CO2 [RHEA:25249]
Step 2 of 4: ketol-acid reductoisomerase (NADP(+)) (EC 1.1.1.86); ketol-acid reductoisomerase [NAD(P)(+)] (EC 1.1.1.383). Genes: ilvC (PPN31114_03911, A0A5E4XIN7)
  (2R)-2,3-dihydroxy-3-methylbutanoate + NADP(+) = (2S)-2-acetolactate + NADPH + H(+) [RHEA:22068]
  (2R,3R)-2,3-dihydroxy-3-methylpentanoate + NADP(+) = (S)-2-ethyl-2-hydroxy-3-oxobutanoate + NADPH + H(+) [RHEA:13493]
Step 3 of 4: dihydroxy-acid dehydratase (EC 4.2.1.9). Genes: ilvD (PPN31114_04743, A0A5E4YTL5)
  (2R)-2,3-dihydroxy-3-methylbutanoate = 3-methyl-2-oxobutanoate + H2O [RHEA:24809]
  (2R,3R)-2,3-dihydroxy-3-methylpentanoate = (S)-3-methyl-2-oxopentanoate + H2O [RHEA:27694]
Step 3 of 4: dihydroxy-acid dehydratase (EC 4.2.1.9). Genes: ilvD (PPN31114_04054, A0A5E4XSD7), ilvD (PPN31114_04744, A0A5E4YUG7)
  (2R,3R)-2,3-dihydroxy-3-methylpentanoate = (S)-3-methyl-2-oxopentanoate + H2O [RHEA:27694]
  (2R)-2,3-dihydroxy-3-methylbutanoate = 3-methyl-2-oxobutanoate + H2O [RHEA:24809]
Step 4 of 4: branched-chain-amino-acid transaminase (EC 2.6.1.42). Genes: PPN31114_02768 (A0A5E4VQU7)
  L-isoleucine + 2-oxoglutarate = (S)-3-methyl-2-oxopentanoate + L-glutamate [RHEA:24801]
  L-leucine + 2-oxoglutarate = 4-methyl-2-oxopentanoate + L-glutamate [RHEA:18321]
  L-valine + 2-oxoglutarate = 3-methyl-2-oxobutanoate + L-glutamate [RHEA:24813]

Pathway: L-valine biosynthesis (amino-acid biosynthesis) in Pandoraea pneumonica.
